# Chromatin organisation > chromatin structure > DNA wrapping > histone (H3)

Organism: Selaginella moellendorffii
Source: MapMan bin assignment (PLAZA 5.0)

Genes assigned to this bin (5):
SMO139G0063, SMO169G0177, SMO266G0066, SMO361G0329, SMO361G0518

Identifier: 12.1.1.3
Parent bin: Chromatin organisation > chromatin structure > DNA wrapping
